Folate biosynthesis - Levilactobacillus brevis ATCC 367
KEGG pathway lbr00790
Organism: Levilactobacillus brevis ATCC 367 (Prokaryotes > Bacteria > Bacilli > Levilactobacillus)
Projected from a reference pathway through KEGG orthologs, so not all of it need apply to this organism.
Class: Metabolism > Metabolism of cofactors and vitamins

## Reactions
Dihydropteroate => Dihydrofolate. ATP + Dihydropteroate + L-Glutamate <=> ADP + Orthophosphate + Dihydrofolate (R02237, EC 6.3.2.12, 6.3.2.17). Catalysed by dihydrofolate synthase / folylpolyglutamate synthase: LVIS_1252.
Dihydrofolate <=> Tetrahydrofolate. Tetrahydrofolate + NAD+ <=> Dihydrofolate + NADH + H+ (R00936, EC 1.5.1.3). Catalysed by dihydrofolate reductase: LVIS_0785.
Dihydrofolate <=> Tetrahydrofolate. Tetrahydrofolate + NADP+ <=> Dihydrofolate + NADPH + H+ (R00939, EC 1.5.1.3). Catalysed by dihydrofolate reductase: LVIS_0785.
GTP => 2,5-Diamino-6-(5-phospho-D-ribosylamino)pyrimidin-4(3H)-one. GTP + 4 H2O <=> Formate + 2,5-Diamino-6-(5-phospho-D-ribosylamino)pyrimidin-4(3H)-one + 2 Orthophosphate (R00425, EC 3.5.4.25). Catalysed by 3,4-dihydroxy 2-butanone 4-phosphate synthase / GTP cyclohydrolase II: LVIS_1651.
Dihydrofolate <=> Folate. Dihydrofolate + NAD+ <=> Folate + NADH + H+ (R02235, EC 1.5.1.3). Catalysed by dihydrofolate reductase: LVIS_0785.
Folate => Tetrahydrofolate. Tetrahydrofolate + 2 NAD+ <=> Folate + 2 NADH + 2 H+ (R00937, EC 1.5.1.3). Catalysed by dihydrofolate reductase: LVIS_0785.
Tetrahydrofolate <=> THF-L-glutamate. ATP + Tetrahydrofolate + L-Glutamate <=> ADP + Orthophosphate + THF-L-glutamate (R00942, EC 6.3.2.17). Catalysed by dihydrofolate synthase / folylpolyglutamate synthase: LVIS_1252.
Folate => Tetrahydrofolate. Tetrahydrofolate + 2 NADP+ <=> Folate + 2 NADPH + 2 H+ (R00940, EC 1.5.1.3). Catalysed by dihydrofolate reductase: LVIS_0785.
Dihydrofolate <=> Folate. Dihydrofolate + NADP+ <=> Folate + NADPH + H+ (R02236, EC 1.5.1.3). Catalysed by dihydrofolate reductase: LVIS_0785.
7,8-Dihydrobiopterin => Tetrahydrobiopterin. Tetrahydrobiopterin + NADP+ <=> 7,8-Dihydrobiopterin + NADPH + H+ (R11765, EC 1.5.1.3). Catalysed by dihydrofolate reductase: LVIS_0785.
THF-polyglutamate <=> THF-polyglutamate. ATP + THF-polyglutamate(n) + L-Glutamate <=> ADP + Orthophosphate + THF-polyglutamate(n+1) (R04241, EC 6.3.2.17). Catalysed by dihydrofolate synthase / folylpolyglutamate synthase: LVIS_1252.
